communityA_1156417_3_modelXA_717962_3_model (LuisSoares/MMinte): Reactions with no subsystem (part 11 of 13)
Organism: Caloranaerobacter azorensis H53214
2049 reactions and 1549 genes.

1571. Geranyl diphosphate isopentenyl diphosphate geranyltrans transferase
   Isopentenyldiphosphate + Geranyldiphosphate => PPi + H + Farnesyldiphosphate  (cytosol_0)
   Genes: unknown genes and (fig|717962.3.peg.926)) or (fig|717962.3.peg.926)

1572. trans trans Farnesyl diphosphate isopentenyl diphosphate farnesyltranstransferase
   Isopentenyldiphosphate + Farnesyldiphosphate => PPi + H + Geranylgeranyl diphosphate  (cytosol_0)
   Genes: (fig|717962.3.peg.3204) or (fig|717962.3.peg.3203)

1573. geranylgeranyl diphosphate isopentenyl diphosphate transtransferase
   Isopentenyldiphosphate + Geranylgeranyl diphosphate => PPi + H + pendp  (cytosol_0)
   Genes: (fig|717962.3.peg.3204) or (fig|717962.3.peg.3203)

1574. R05613
   Isopentenyldiphosphate + pendp => PPi + H + all trans Hexaprenyl diphosphate  (cytosol_0)
   Genes: (fig|717962.3.peg.3204) or (fig|717962.3.peg.3203)

1575. R05612
   Isopentenyldiphosphate + all trans Hexaprenyl diphosphate => PPi + H + all trans Heptaprenyl diphosphate  (cytosol_0)
   Genes: unknown gene and ((fig|717962.3.peg.3204) or (fig|717962.3.peg.3203))

1576. R05611
   Isopentenyldiphosphate + all trans Heptaprenyl diphosphate => PPi + H + Farnesylfarnesylgeraniol  (cytosol_0)
   Genes: unknown gene

1577. all trans octaprenyl diphosphate 4 hydroxybenzoate 3 octaprenyltransferase
   4 Hydroxybenzoate + Farnesylfarnesylgeraniol => PPi + H + 3 Octaprenyl 4 hydroxybenzoate  (cytosol_0)
   Genes: unknown gene

1578. 3 octaprenyl 4 hydroxybenzoate carboxy lyase
   H + 3 Octaprenyl 4 hydroxybenzoate => CO2 + 2 Octaprenylphenol  (cytosol_0)
   Genes: unknown gene

1579. 2 octaprenylphenol hydroxylase
   O2 + 2 2 Octaprenylphenol => 2 2 Octaprenyl 6 hydroxyphenol  (cytosol_0)
   Genes: unknown gene

1580. S adenosyl L methionine 3 all trans octaprenylbenzene 1 2 diol 2 O methyltransferase
   S Adenosyl L methionine + 2 Octaprenyl 6 hydroxyphenol => S Adenosyl homocysteine + H + 2 Octaprenyl 6 methoxyphenol  (cytosol_0)
   Genes: unknown gene

1581. S adenosyl L methionine isoeugenol O methyltransferase
   S Adenosyl L methionine + Isoeugenol <=> S Adenosyl homocysteine + H + Isomethyleugenol  (cytosol_0)
   Genes: fig|717962.3.peg.2313

1582. S adenosyl L methionine uroporphyrinogen III C methyltransferase
   S Adenosyl L methionine + UroporphyrinogenIII <=> S Adenosyl homocysteine + H + Precorrin 1  (cytosol_0)
   Genes: fig|717962.3.peg.3149

1583. S Adenosyl L methionine zymosterol C methyltransferase
   S Adenosyl L methionine + Zymosterol <=> S Adenosyl homocysteine + H + Fecosterol  (cytosol_0)
   Genes: RefSeq.717962.3.FP929038.CDS.2525437.2526285.rev or (fig|717962.3.peg.2393)

1584. S adenosyl L methionine precorrin 1 C methyltransferase
   S Adenosyl L methionine + Precorrin 1 <=> S Adenosyl homocysteine + Precorrin 2  (cytosol_0)
   Genes: fig|717962.3.peg.3149

1585. S adenosyl L methionine E prop 1 ene 1 2 3 tricarboxylate 2 O methyltransferase
   S Adenosyl L methionine + trans Aconitate <=> S Adenosyl homocysteine + E 3 Methoxycarbonylpent 2 enedioate  (cytosol_0)
   Genes: RefSeq_._717962_._3_._FP929038_._CDS_._2665062_._2665841_._rev

1586. S Adenosyl L methionine uroporphyrin III C methyltransferase
   NAD + Precorrin 2 => NADH + 2 H + Sirohydrochlorin  (cytosol_0)
   Genes: unknown gene

1587. sirohydrochlorin cobalt lyase
   Co2 + Sirohydrochlorin <=> 2 H + Cobalt precorrin 2  (cytosol_0)
   Genes: (fig|717962.3.peg.831) or (fig|717962.3.peg.1949)

1588. S Adenosyl L methionine uroporphyrin III C methyltransferase
   2 H + Siroheme <=> Sirohydrochlorin + Fe2  (cytosol_0)
   Genes: fig|717962.3.peg.3149

1589. 2 octaprenyl 6 methoxyphenol hydroxylase
   O2 + 2 Octaprenyl 6 methoxyphenol => H2O + 2 Octaprenyl 6 methoxy 1 4 benzoquinone  (cytosol_0)
   Genes: unknown gene

1590. modelB_rxn03397_c0
   S Adenosyl L methionine + 2 Octaprenyl 6 methoxy 1 4 benzoquinone => S Adenosyl homocysteine + H + 2 Octaprenyl 3 methyl 6 methoxy 1 4 benzoquinone  (cytosol_0)
   Genes: (fig|717962.3.peg.71) or (fig|717962.3.peg.72)

1591. 2 Octaprenyl 3 methyl 6 methoxy 1 4 benzoquinone NADPH2 oxygen oxidoreductase
   NADPH + O2 + H + 2 Octaprenyl 3 methyl 6 methoxy 1 4 benzoquinone => H2O + NADP + 2 Octaprenyl 3 methyl 5 hydroxy 6 methoxy 1 4 benzoquinone  (cytosol_0)
   Genes: unknown gene

1592. R05614
   S Adenosyl L methionine + 2 Octaprenyl 3 methyl 5 hydroxy 6 methoxy 1 4 benzoquinone => S Adenosyl homocysteine + H + Ubiquinone 8  (cytosol_0)
   Genes: unknown gene

1593. 1 4 dihydroxy 2 naphthoate octaprenyltransferase
   1 4 Dihydroxy 2 naphthoate + Farnesylfarnesylgeraniol => CO2 + PPi + 2 Demethylmenaquinol 8  (cytosol_0)
   Genes: unknown gene

1594. Farnesyl diphosphate Isopentenyl diphosphate farnesyl cistransferase
   Isopentenyldiphosphate + Farnesyldiphosphate => PPi + H + trans trans cis Geranylgeranyl diphosphate  (cytosol_0)
   Genes: RefSeq.717962.3.FP929038.CDS.3038630.3039367.fwd or (fig|717962.3.peg.2870)

1595. 2E 6E farnesyl diphosphate lyase 3E 6E alpha farnesene forming
   Farnesyldiphosphate <=> PPi + H + alpha Farnesene  (cytosol_0)
   Genes: (fig|717962.3.peg.2386) or RefSeq.717962.3.FP929038.CDS.2519494.2520597.fwd

1596. Undecaprenyl diphosphate synthase
   8 Isopentenyldiphosphate + Farnesyldiphosphate <=> 8 PPi + 8 H + Bactoprenyl diphosphate  (cytosol_0)
   Genes: RefSeq.717962.3.FP929038.CDS.3038630.3039367.fwd or (fig|717962.3.peg.2870)

1597. Peptidoglycan subunit synthesis
   Undecaprenyl diphospho N acetylmuramoyl N acetylglucosamine L ala D glu meso 2 6 diaminopimeloyl D ala D ala + Peptidoglycan polymer n 1 subunits <=> Bactoprenyl diphosphate + Peptidoglycan polymer n subunits  (cytosol_0)
   Genes: (fig|717962.3.peg.2098) or (fig|717962.3.peg.420)

1598. undecaprenyl diphosphate phosphohydrolase
   H2O + Bactoprenyl diphosphate => Phosphate + 2 H + Undecaprenylphosphate  (cytosol_0)
   Genes: (fig|717962.3.peg.1905) or RefSeq.717962.3.FP929038.CDS.2058970.2059848.rev

1599. geranyl diphosphate diphosphate lyase 3R linalool forming
   H2O + Geranyldiphosphate <=> PPi + H + Linalool  (cytosol_0)
   Genes: RefSeq.717962.3.FP929038.CDS.1875398.1875793.fwd or (fig|717962.3.peg.1648)

1600. 2 Isopentenyl diphosphate ATP delta2 isopentenyltransferase
   ATP + DMAPP <=> PPi + H + Isopentenyl ATP  (cytosol_0)
   Genes: (fig|717962.3.peg.1482) or RefSeq.717962.3.FP929038.CDS.1706447.1707256.fwd

1601. 2 Isopentenyl diphosphate ADP delta2 isopentenyltransferase
   ADP + DMAPP <=> PPi + H + Isopentenyl ADP  (cytosol_0)
   Genes: (fig|717962.3.peg.1482) or RefSeq.717962.3.FP929038.CDS.1706447.1707256.fwd

1602. R08210
   NADH + H + 1 Hydroxy 2 methyl 2 butenyl 4 diphosphate => H2O + NAD + DMAPP  (cytosol_0)
   Genes: fig|717962.3.peg.1682

1603. isopentenyl diphosphate NAD oxidoreductase
   NADH + H + 1 Hydroxy 2 methyl 2 butenyl 4 diphosphate => H2O + NAD + Isopentenyldiphosphate  (cytosol_0)
   Genes: fig|717962.3.peg.1682

1604. isopentenyl diphosphate NADP oxidoreductase
   NADPH + H + 1 Hydroxy 2 methyl 2 butenyl 4 diphosphate => H2O + NADP + Isopentenyldiphosphate  (cytosol_0)
   Genes: fig|717962.3.peg.1682

1605. CDP diacylglycerol synthetase n C18 1
   CTP + 1 2 dioctadec 11 enoyl sn glycerol 3 phosphate <=> PPi + H + CDP 1 2 dioctadec 11 enoylglycerol  (cytosol_0)
   Genes: fig|717962.3.peg.2871

1606. L Glutamine amidohydrolase
   H2O + L Glutamine => NH3 + L Glutamate  (cytosol_0)
   Genes: fig|717962.3.peg.3243

1607. hydrogen carbonate L glutamine amido ligase ADP forming carbamate phosphorylating
   H2O + 2 ATP + L Glutamine + H2CO3 => 2 ADP + Phosphate + L Glutamate + 2 H + Carbamoylphosphate  (cytosol_0)
   Genes: (fig|717962.3.peg.3106) and ((fig|717962.3.peg.3107) or (fig|717962.3.peg.449))

1608. Carbon dioxide ammonia ligase ADP forming carbamate phosphorylating
   H2O + 2 ATP + CO2 + NH3 <=> 2 ADP + Phosphate + 3 H + Carbamoylphosphate  (cytosol_0)
   Genes: (fig|717962.3.peg.1867) or RefSeq.717962.3.FP929038.CDS.191734.193383.rev

1609. ATP carbamate phosphotransferase
   ATP + CO2 + NH3 <=> ADP + 2 H + Carbamoylphosphate  (cytosol_0)
   Genes: (fig|717962.3.peg.432) or RefSeq.717962.3.FP929038.CDS.654701.655645.rev

1610. 5 Phosphoribosylformylglycinamide L glutamine amido ligase ADP forming
   H2O + ATP + L Glutamine + N Formyl GAR => ADP + Phosphate + L Glutamate + H + 5 Phosphoribosylformylglycinamidine  (cytosol_0)
   Genes: unknown gene and (fig|717962.3.peg.3212) and (fig|717962.3.peg.3212)

1611. 2 Formamido N1 5 phosphoribosylacetamidine cyclo ligase ADP forming
   ATP + 5 Phosphoribosylformylglycinamidine <=> ADP + Phosphate + H + AIR  (cytosol_0)
   Genes: (fig|717962.3.peg.2815) or (fig|717962.3.peg.2815)

1612. L threonine ammonia lyase 2 oxobutanoate forming
   L Threonine => NH3 + 2 Oxobutyrate  (cytosol_0)
   Genes: fig|717962.3.peg.969

1613. L leucine NAD oxidoreductase deaminating
   H2O + NAD + L Leucine <=> NADH + NH3 + H + 4MOP  (cytosol_0)
   Genes: fig|717962.3.peg.427

1614. 4 methyl 2 oxopentanoate NAD oxidoreductase CoA mehtylpropanoylating
   NAD + CoA + 4MOP => NADH + CO2 + Isovaleryl CoA  (cytosol_0)
   Genes: unknown gene

1615. chorismate pyruvate lyase 4 hydroxybenzoate forming
   Chorismate => Pyruvate + 4 Hydroxybenzoate  (cytosol_0)
   Genes: unknown gene

1616. chorismate hydroxymutase
   Chorismate => Isochorismate  (cytosol_0)
   Genes: unknown gene

1617. Isochorismate pyruvate hydrolase
   H2O + Isochorismate => Pyruvate + 2 3 Dihydroxy 2 3 dihydrobenzoate  (cytosol_0)
   Genes: fig|717962.3.peg.328

1618. menaquinone biosynthesis protein related
   2 Oxoglutarate + H + Isochorismate => CO2 + Pyruvate + SHCHC  (cytosol_0)
   Genes: unknown gene

1619. 1R 6R 6 hydroxy 2 succinylcyclohexa 2 4 diene 1 carboxylate hydrolyase 2 succinylbenzoate forming
   SHCHC => H2O + Succinylbenzoate  (cytosol_0)
   Genes: unknown gene

1620. O Succinylbenzoate CoA ligase AMP forming
   ATP + CoA + Succinylbenzoate => PPi + AMP + H + Succinylbenzoyl CoA  (cytosol_0)
   Genes: unknown gene

1621. O Succinylbenzoyl CoA 1 4 dihydroxy 2 naphthoate lyase
   Succinylbenzoyl CoA => CoA + 1 4 Dihydroxy 2 naphthoate  (cytosol_0)
   Genes: unknown gene

1622. 2 5 Diaminopyrimidine nucleoside triphosphate mutase
   2 5 Diaminopyrimidine nucleoside triphosphate <=> 2 5 Diamino 6 5 triphosphoryl 3 4 trihydroxy 2 oxopentyl amino 4 oxopyrimidine  (cytosol_0)
   Genes: (fig|717962.3.peg.1912) or (RefSeq.717962.3.FP929038.CDS.2491272.2493032.rev or (fig|717962.3.peg.2843) or (fig|717962.3.peg.2363) or RefSeq.717962.3.FP929038.CDS.3013626.3015359.fwd)

1623. 2 Amino 4 hydroxy 6 erythro 1 2 3 trihydroxypropyl dihydropteridine triphosphate hydrolase
   2 5 Diamino 6 5 triphosphoryl 3 4 trihydroxy 2 oxopentyl amino 4 oxopyrimidine => H2O + 7 8 Dihydroneopterin 3 triphosphate  (cytosol_0)
   Genes: (fig|717962.3.peg.1912) or (RefSeq.717962.3.FP929038.CDS.2491272.2493032.rev or (fig|717962.3.peg.2843) or (fig|717962.3.peg.2363) or RefSeq.717962.3.FP929038.CDS.3013626.3015359.fwd)

1624. 2 Amino 4 hydroxy 6 erythro 1 2 3 trihydroxypropyl dihydropteridine triphosphate phosphohydrolase alkaline optimum
   3 H2O + 7 8 Dihydroneopterin 3 triphosphate => 3 Phosphate + 3 H + Dihydroneopterin  (cytosol_0)
   Genes: fig|717962.3.peg.1481

1625. 2 amino 4 hydroxy 6 D erythro 1 2 3 trihydroxypropyl 7 8 dihydropteridine glycolaldehyde lyase
   Dihydroneopterin <=> Glycolaldehyde + 6 hydroxymethyl dihydropterin  (cytosol_0)
   Genes: fig|717962.3.peg.1484

1626. hydroxypyruvate carboxy lyase glycolaldehyde forming
   H + Hydroxypyruvate <=> CO2 + Glycolaldehyde  (cytosol_0)
   Genes: (fig|717962.3.peg.733) or (fig|717962.3.peg.785) or (fig|717962.3.peg.788) or (fig|717962.3.peg.786)

1627. ATP 2 amino 4 hydroxy 6 hydroxymethyl 7 8 dihydropteridine 6 pyrophosphotransferase
   ATP + 6 hydroxymethyl dihydropterin <=> AMP + H + 2 Amino 4 hydroxy 6 hydroxymethyl 7 8 dihydropteridinediphosphate  (cytosol_0)
   Genes: fig|717962.3.peg.1484

1628. 2 amino 4 hydroxy 6 hydroxymethyl 7 8 dihydropteridine diphosphate 4 aminobenzoate 2 amino 4 hydroxydihydropteridine 6 methenyltransferase
   ABEE + 2 Amino 4 hydroxy 6 hydroxymethyl 7 8 dihydropteridinediphosphate => PPi + H + Dihydropteroate  (cytosol_0)
   Genes: ((fig|717962.3.peg.1482) or RefSeq.717962.3.FP929038.CDS.1706447.1707256.fwd) or RefSeq.717962.3.FP929038.CDS.1458221.1459525.fwd

1629. 2 amino 4 hydroxy 6 hydroxymethyl 7 8 dihydropteridine 4 aminobenzoate 2 amino 4 hydroxydihydropteridine 6 methenyltransferase
   ABEE + 6 hydroxymethyl dihydropterin <=> H2O + Dihydropteroate  (cytosol_0)
   Genes: ((fig|717962.3.peg.1482) or RefSeq.717962.3.FP929038.CDS.1706447.1707256.fwd) or RefSeq.717962.3.FP929038.CDS.1458221.1459525.fwd

1630. 5 amino 6 D ribitylaminouracil butanedionetransferase
   4 1 D Ribitylamino 5 aminouracil + 3 4 dihydroxy 2 butanone4 phosphate <=> 2 H2O + Phosphate + H + 6 7 Dimethyl 8 1 D ribityllumazine  (cytosol_0)
   Genes: RefSeq.717962.3.FP929038.CDS.1683031.1683492.fwd or (fig|717962.3.peg.1457)

1631. 6 7 Dimethyl 8 1 D ribityllumazine 6 7 dimethyl 8 1 D ribityllumazine 2 3 butanediyltransferase
   H + 2 6 7 Dimethyl 8 1 D ribityllumazine => Riboflavin + 4 1 D Ribitylamino 5 aminouracil  (cytosol_0)
   Genes: fig|717962.3.peg.1455

1632. reduced riboflavin NAD oxidoreductase
   NADH + 2 H + Riboflavin <=> NAD + Reduced riboflavin  (cytosol_0)
   Genes: fig|717962.3.peg.1902

1633. ATP riboflavin 5 phosphotransferase
   ATP + Riboflavin <=> ADP + FMN + H  (cytosol_0)
   Genes: (fig|717962.3.peg.2885) and (fig|717962.3.peg.2885)

1634. ATP FMN adenylyltransferase
   ATP + FMN => PPi + FAD  (cytosol_0)
   Genes: (fig|717962.3.peg.2885) and (fig|717962.3.peg.2885)

1635. ATP D ribulose 5 phosphotransferase
   ATP + D Ribulose <=> ADP + H + D Ribulose5 phosphate  (cytosol_0)
   Genes: (fig|717962.3.peg.2652) or (fig|717962.3.peg.2947)

1636. Deoxyinosine orthophosphate ribosyltransferase
   Phosphate + Deoxyinosine <=> HYXN + deoxyribose 1 phosphate  (cytosol_0)
   Genes: (fig|717962.3.peg.267) or RefSeq.717962.3.FP929038.CDS.84372.85091.fwd

1637. purine nucleoside phosphate ribosyltransferase
   Phosphate + Nebularine <=> Purine + Ribose 1 phosphate  (cytosol_0)
   Genes: RefSeq_._717962_._3_._FP929038_._CDS_._84372_._85091_._fwd

1638. N Ribosylnicotinamide orthophosphate ribosyltransferase
   Phosphate + N Ribosylnicotinamide <=> H + Nicotinamide + Ribose 1 phosphate  (cytosol_0)
   Genes: (fig|717962.3.peg.267) or RefSeq.717962.3.FP929038.CDS.84372.85091.fwd

1639. Nicotinamide amidohydrolase
   H2O + Nicotinamide => NH3 + Niacin  (cytosol_0)
   Genes: fig|717962.3.peg.1908

1640. R05223
   alpha Ribazole + Adenosylcobinamide GDP <=> H + GMP + Calomide  (cytosol_0)
   Genes: fig|717962.3.peg.1024

1641. ATP GMP phosphotransferase
   ATP + H + GMP <=> ADP + GDP  (cytosol_0)
   Genes: ((fig|717962.3.peg.2247) or RefSeq.717962.3.FP929038.CDS.2152570.2153103.fwd or (fig|717962.3.peg.319) or RefSeq.717962.3.FP929038.CDS.2378982.2379623.rev or RefSeq.717962.3.FP929038.CDS.537233.537817.fwd or (fig|717962.3.peg.1990)) or ((fig|717962.3.peg.2247) or RefSeq.717962.3.FP929038.CDS.2152570.2153103.fwd or (fig|717962.3.peg.319) or RefSeq.717962.3.FP929038.CDS.2378982.2379623.rev or RefSeq.717962.3.FP929038.CDS.537233.537817.fwd or (fig|717962.3.peg.1990))

1642. Guanine aminohydrolase
   H2O + H + Guanine => NH3 + XAN  (cytosol_0)
   Genes: (fig|717962.3.peg.2354) or (fig|717962.3.peg.7)

1643. UDP N acetyl D glucosamine N acetyl alpha D muramyloyl L Ala gamma D Glu L Lys D Ala D Ala diphosphoundecaprenol 4 beta N acetylglucosaminlytransferase
   UDP N acetylglucosamine + MurAcoyl L Ala D gamma Glu L Lys D Ala D Ala diphospho undecaprenol <=> UDP + Undecaprenyl diphospho N acetylmuramoyl N acetylglucosamine L alanyl gamma D glutamyl L lysyl D alanyl D alanine  (cytosol_0)
   Genes: (fig|717962.3.peg.1079) or RefSeq.717962.3.FP929038.CDS.1277371.1278438.rev

1644. Undecaprenyl diphospho N acetylmuramoyl N acetylglucosamine L alanyl gamma D glutamyl L lysyl D alanyl D alanine ammonia ligase ADP forming
   ATP + NH3 + Undecaprenyl diphospho N acetylmuramoyl N acetylglucosamine L alanyl gamma D glutamyl L lysyl D alanyl D alanine => ADP + Phosphate + H + Undecaprenyl diphospho N acetylmuramoyl N acetylglucosamine L alanyl D isoglutaminyl L lysyl D alanyl D alanine  (cytosol_0)
   Genes: fig|717962.3.peg.3108

1645. UDP N acetyl D glucosamine undecaprenyl diphospho N acetylmuramoyl L alanyl gamma D glutamyl meso 2 6 diaminopimeloyl D alanyl D alanine 4 beta N acetylglucosaminlytransferase
   UDP N acetylglucosamine + Undecaprenyl diphospho N acetylmuramoyl L alanyl D glutamyl meso 2 6 diaminopimeloyl D alanyl D alanine <=> UDP + Undecaprenyl diphospho N acetylmuramoyl N acetylglucosamine L ala D glu meso 2 6 diaminopimeloyl D ala D ala  (cytosol_0)
   Genes: (fig|717962.3.peg.1079) or RefSeq.717962.3.FP929038.CDS.1277371.1278438.rev

1646. Undecaprenyl diphospho N acetylmuramoyl N acetylglucosamine
   ATP + NH3 + Undecaprenyl diphospho N acetylmuramoyl N acetylglucosamine L ala D glu meso 2 6 diaminopimeloyl D ala D ala => ADP + Phosphate + H + Undecaprenyl diphospho N acetylmuramoyl N acetylglucosamine L alanyl D glutaminyl meso 2 6 diaminopimeloyl D alanyl D alanine  (cytosol_0)
   Genes: fig|717962.3.peg.3108

1647. L Valine NAD oxidoreductasedeaminating
   H2O + NAD + L Valine <=> NADH + NH3 + H + 3 Methyl 2 oxobutanoate  (cytosol_0)
   Genes: fig|717962.3.peg.427

1648. 2 dehydropantoate formaldehyde lyase 3 methyl 2 oxobutanoate forming
   2 Dehydropantoate <=> Formaldehyde + 3 Methyl 2 oxobutanoate  (cytosol_0)
   Genes: fig|717962.3.peg.1410

1649. formaldehyde NAD oxidoreductase mycothiol formylating
   NAD + Formaldehyde + Mycothiol <=> NADH + H + S Formylmycothiol  (cytosol_0)
   Genes: fig|717962.3.peg.3175

1650. dichloromethane chloride lyase adding H2O chloride hydrolysing formaldehyde forming
   H2O + Dichloromethane <=> Formaldehyde + 2 H + 2 Cl  (cytosol_0)
   Genes: RefSeq_._717962_._3_._FP929038_._CDS_._98293_._98784_._fwd

1651. D erythro 1 Imidazol 4 ylglycerol 3 phosphate hydro lyase
   D erythro imidazol glycerol phosphate => H2O + imidazole acetol phosphate  (cytosol_0)
   Genes: (fig|717962.3.peg.1598) or RefSeq.717962.3.FP929038.CDS.1825280.1825867.fwd

1652. R04594
   H2O + alpha Ribazole 5 phosphate => Phosphate + alpha Ribazole  (cytosol_0)
   Genes: fig|717962.3.peg.1026

1653. ATP cobinamide Cobeta adenosyltransferase
   ATP + H + Cobinamide <=> Triphosphate + Adenosyl cobinamide  (cytosol_0)
   Genes: (fig|717962.3.peg.1251) or (fig|717962.3.peg.3239)

1654. ATP cobIyrinic acid a c diamide Cobeta adenosyltransferase
   ATP + H + CobIyrinate diamide <=> Triphosphate + Adenosyl cobyrinate diamide  (cytosol_0)
   Genes: (fig|717962.3.peg.1251) or (fig|717962.3.peg.3239)

1655. adenylate kinase Inorganic triphosphate
   AMP + Triphosphate <=> ADP + PPi  (cytosol_0)
   Genes: RefSeq.717962.3.FP929038.CDS.1430057.1430701.rev or (fig|717962.3.peg.1223)

1656. R05221
   ATP + Adenosyl cobinamide <=> ADP + H + Adenosyl cobinamide phosphate  (cytosol_0)
   Genes: (fig|717962.3.peg.1023) or (fig|717962.3.peg.2652)

1657. adenosylcobyric acid R 1 aminopropan 2 yl phosphate ligase
   ATP + R 1 Aminopropan 2 yl phosphate + Adenosylcobyric acid <=> ADP + Phosphate + H + Adenosyl cobinamide phosphate  (cytosol_0)
   Genes: (fig|717962.3.peg.1027) or RefSeq.717962.3.FP929038.CDS.1220404.1221363.fwd

1658. R05222
   GTP + Adenosyl cobinamide phosphate <=> PPi + H + Adenosylcobinamide GDP  (cytosol_0)
   Genes: fig|717962.3.peg.1023

1659. R06558
   GTP + Adenosyl cobinamide <=> GDP + H + Adenosyl cobinamide phosphate  (cytosol_0)
   Genes: (fig|717962.3.peg.1023) or (fig|717962.3.peg.2652)

1660. adenosylcobyric acid R 1 aminopropan 2 ol ligase ADP forming
   ATP + 1 Aminopropan 2 ol + Adenosylcobyric acid <=> ADP + Phosphate + H + Adenosyl cobinamide  (cytosol_0)
   Genes: (fig|717962.3.peg.1027) or RefSeq.717962.3.FP929038.CDS.1220404.1221363.fwd

1661. Pantoate NADP 2 oxidoreductase
   NADP + Pantoate <=> NADPH + H + 2 Dehydropantoate  (cytosol_0)
   Genes: ((fig|717962.3.peg.3293) or RefSeq.717962.3.FP929038.CDS.3483607.3484623.fwd) or ((fig|717962.3.peg.2591) or (fig|717962.3.peg.3061) or RefSeq.717962.3.FP929038.CDS.2739638.2740651.fwd) or ((fig|717962.3.peg.2591) or (fig|717962.3.peg.3061) or RefSeq.717962.3.FP929038.CDS.2739638.2740651.fwd)

1662. D glucosamine 6 phosphate aminohydrolase ketol isomerizing
   H2O + D Glucosamine phosphate => NH3 + D fructose 6 phosphate  (cytosol_0)
   Genes: fig|717962.3.peg.1168

1663. D Glucosamine 1 phosphate 1 6 phosphomutase
   D Glucosamine1 phosphate <=> D Glucosamine phosphate  (cytosol_0)
   Genes: (fig|717962.3.peg.2251) or (fig|717962.3.peg.1099) or RefSeq.717962.3.FP929038.CDS.2382901.2384259.rev

1664. L Isoleucine NAD oxidoreductasedeaminating
   H2O + NAD + L Isoleucine <=> NADH + NH3 + H + 3MOP  (cytosol_0)
   Genes: fig|717962.3.peg.427

1665. S 3 methyl 2 oxopentanoate NAD 2 oxidoreductase CoA methylbutanoylating
   NAD + CoA + 3MOP => NADH + CO2 + 2 Methylbutyryl CoA  (cytosol_0)
   Genes: unknown gene

1666. S 2 methylbutanoyl CoA oxygen 2 3 oxidoreductase
   O2 + 2 2 Methylbutyryl CoA => 2 H2O + 2 Tiglyl CoA  (cytosol_0)
   Genes: RefSeq.717962.3.FP929038.CDS.1678259.1679404.fwd or (fig|717962.3.peg.2571) or (fig|717962.3.peg.1418) or (fig|717962.3.peg.1471) or (fig|717962.3.peg.998) or (fig|717962.3.peg.2603)

1667. 2S 3S 3 Hydroxy 2 methylbutanoyl CoA hydro liase
   2 methyl 3 hydroxy butyryl CoA <=> H2O + Tiglyl CoA  (cytosol_0)
   Genes: (fig|717962.3.peg.1341) or (fig|717962.3.peg.582) or (fig|717962.3.peg.1340)

1668. R02750
   ADP + H + deoxyribose 5 phosphate <=> ATP + Thyminose  (cytosol_0)
   Genes: fig|717962.3.peg.2584

1669. S ribosylhomocysteine lyase
   S Ribosylhomocysteine => Homocysteine + 4 5 dihydroxy 2 3 pentanedione  (cytosol_0)
   Genes: fig|717962.3.peg.3230

1670. S adenosylmethione 2 demethylmenaquinone methyltransferase
   S Adenosyl L methionine + 2 Demethylmenaquinone 8 => S Adenosyl homocysteine + H + Menaquinone 8  (cytosol_0)
   Genes: (fig|717962.3.peg.71) or (fig|717962.3.peg.72)

1671. L Lactate dehydrogenase menaquinone
   L Lactate + Menaquinone 8 => Pyruvate + Menaquinol 8  (cytosol_0)
   Genes: (fig|717962.3.peg.2666) or (fig|717962.3.peg.2703) or (fig|717962.3.peg.1179) or RefSeq.717962.3.FP929038.CDS.1391613.1392566.fwd or (fig|717962.3.peg.1671)

1672. Glycolate oxidase
   Glycolate + Menaquinone 8 => Glyoxalate + Menaquinol 8  (cytosol_0)
   Genes: unknown gene and ((fig|717962.3.peg.586) or (fig|717962.3.peg.525)) and unknown gene

1673. aldehyde dehydrogenase glyoxylate NAD
   H2O + NAD + Glyoxalate <=> NADH + 2 H + Oxalate  (cytosol_0)
   Genes: fig|717962.3.peg.3063

1674. Oxalate CoA ligase AMP forming
   ATP + CoA + Oxalate <=> PPi + AMP + Oxalyl CoA  (cytosol_0)
   Genes: (fig|717962.3.peg.1027) or RefSeq.717962.3.FP929038.CDS.1220404.1221363.fwd

1675. Glycolate oxidase
   Glycolate + Ubiquinone 8 <=> Glyoxalate + Ubiquinol 8  (cytosol_0)
   Genes: unknown gene and ((fig|717962.3.peg.586) or (fig|717962.3.peg.525)) and unknown gene

1676. R06859
   S Adenosyl L methionine + Demethylphylloquinone => S Adenosyl homocysteine + H + Vitamin K1  (cytosol_0)
   Genes: (fig|717962.3.peg.71) or (fig|717962.3.peg.72)

1677. S adenosyl L methionine S adenosyl L methionine 3 amino 3 carboxypropyltransferase
   3 S Adenosyl L methionine <=> 4 H + 3 5 Methylthioadenosine + Nicotianamine  (cytosol_0)
   Genes: RefSeq.717962.3.FP929038.CDS.2567095.2568030.rev or (fig|717962.3.peg.2430)

1678. S Adenosyl L methionine hydrolase
   H + 5 Methylthioadenosine + L Homoserine => H2O + S Adenosyl L methionine  (cytosol_0)
   Genes: unknown gene

1679. S adenosyl L methionine carboxy lyase 5 deoxy 5 adenosyl3 aminopropylmethylsulfonium forming
   S Adenosyl L methionine + H => CO2 + S Adenosylmethioninamine  (cytosol_0)
   Genes: unknown gene

1680. IMP 1 2 hydrolase decyclizing
   H2O + IMP <=> FAICAR  (cytosol_0)
   Genes: (fig|717962.3.peg.1410) and (fig|717962.3.peg.1410)

1681. Glycolate oxidase
   Glycolate + 2 Demethylmenaquinone 8 => Glyoxalate + 2 Demethylmenaquinol 8  (cytosol_0)
   Genes: unknown gene and ((fig|717962.3.peg.586) or (fig|717962.3.peg.525)) and unknown gene

1682. Acetyl CoA carbon dioxide ligase ADP forming
   Acetyl CoA + Carboxybiotin carboxyl carrier protein => Malonyl CoA + Holo carboxylase  (cytosol_0)
   Genes: ((fig|717962.3.peg.1673) or (fig|717962.3.peg.2326)) and ((fig|717962.3.peg.1673) or (fig|717962.3.peg.2323))

1683. 3 oxopropanoate NADP oxidoreductase CoA malonylating
   NADP + CoA + 3 Oxopropanoate <=> NADPH + H + Malonyl CoA  (cytosol_0)
   Genes: fig|717962.3.peg.3175

1684. Acetyl CoA carbon dioxide ligase ADP forming
   ATP + Acetyl CoA + H2CO3 <=> ADP + Phosphate + H + Malonyl CoA  (cytosol_0)
   Genes: (RefSeq.717962.3.FP929038.CDS.486014.487147.rev or RefSeq.717962.3.FP929038.CDS.184632.185825.fwd) or (fig|717962.3.peg.1675)

1685. b ketoacyl synthetase n C14 0
   12 NADPH + Acetyl CoA + 17 H + 6 Malonyl CoA => 5 H2O + 12 NADP + 7 CoA + 6 CO2 + Myristic acid  (cytosol_0)
   Genes: unknown gene

1686. b ketoacyl synthetase n C18 1
   15 NADPH + Acetyl CoA + 22 H + 8 Malonyl CoA => 7 H2O + 15 NADP + 9 CoA + 8 CO2 + octadecenoate  (cytosol_0)
   Genes: unknown gene

1687. biotin carboxyl carrier protein carbon dioxide ligase ADP forming
   ATP + H2CO3 + Holo carboxylase <=> ADP + Phosphate + H + Carboxybiotin carboxyl carrier protein  (cytosol_0)
   Genes: ((fig|717962.3.peg.2329) and (fig|717962.3.peg.2327) and (fig|717962.3.peg.1882) and unknown gene) or RefSeq.717962.3.FP929038.CDS.2986333.2987460.fwd

1688. Biotinyl 5 AMP apo carboxylase ligase AMP forming
   Biotinyl 5 AMP + Apo carboxylase <=> AMP + H + Holo carboxylase  (cytosol_0)
   Genes: RefSeq_._717962_._3_._FP929038_._CDS_._486014_._487147_._rev or RefSeq_._717962_._3_._FP929038_._CDS_._184632_._185825_._fwd

1689. Acetyl CoA cortisol O acetyltransferase
   Acetyl CoA + Cortisol <=> CoA + Cortell  (cytosol_0)
   Genes: RefSeq_._717962_._3_._FP929038_._CDS_._3034957_._3035841_._fwd

1690. Acetyl CoA L homoserine O acetyltransferase
   Acetyl CoA + L Homoserine => CoA + O Acetyl L homoserine  (cytosol_0)
   Genes: fig|717962.3.peg.2212

1691. Octanoyl CoA acetyl CoA C acyltransferase
   Acetyl CoA + Octanoyl CoA <=> CoA + 3 Oxodecanoyl CoA  (cytosol_0)
   Genes: RefSeq.717962.3.FP929038.CDS.3123988.3125163.rev or (fig|717962.3.peg.2953) or (fig|717962.3.peg.1678) or (fig|717962.3.peg.1332) or (fig|717962.3.peg.1427)

1692. S hydroxydecanoyl CoA NAD oxidoreductase
   NAD + S Hydroxydecanoyl CoA <=> NADH + H + 3 Oxodecanoyl CoA  (cytosol_0)
   Genes: (unknown gene and (RefSeq.717962.3.FP929038.CDS.1502650.1503489.rev or RefSeq.717962.3.FP929038.CDS.1087182.1088129.fwd or RefSeq.717962.3.FP929038.CDS.3123121.3123960.rev or (fig|717962.3.peg.1333) or RefSeq.717962.3.FP929038.CDS.1535270.1536223.fwd or RefSeq.717962.3.FP929038.CDS.3385048.3386019.rev or RefSeq.717962.3.FP929038.CDS.3125179.3126084.rev)) or (RefSeq.717962.3.FP929038.CDS.1502650.1503489.rev or RefSeq.717962.3.FP929038.CDS.1087182.1088129.fwd or RefSeq.717962.3.FP929038.CDS.3123121.3123960.rev or (fig|717962.3.peg.1333) or RefSeq.717962.3.FP929038.CDS.1535270.1536223.fwd or RefSeq.717962.3.FP929038.CDS.3385048.3386019.rev or RefSeq.717962.3.FP929038.CDS.3125179.3126084.rev)

1693. Decanoyl CoA acetyl CoA C acyltransferase
   Acetyl CoA + Decanoyl CoA <=> CoA + 3 Oxododecanoyl CoA  (cytosol_0)
   Genes: RefSeq.717962.3.FP929038.CDS.3123988.3125163.rev or (fig|717962.3.peg.2953) or (fig|717962.3.peg.1678) or (fig|717962.3.peg.1332) or (fig|717962.3.peg.1427)

1694. S 3 hydroxydodecanoyl CoA NAD oxidoreductase
   NAD + S 3 Hydroxydodecanoyl CoA <=> NADH + H + 3 Oxododecanoyl CoA  (cytosol_0)
   Genes: (unknown gene and (RefSeq.717962.3.FP929038.CDS.1502650.1503489.rev or RefSeq.717962.3.FP929038.CDS.1087182.1088129.fwd or RefSeq.717962.3.FP929038.CDS.3123121.3123960.rev or (fig|717962.3.peg.1333) or RefSeq.717962.3.FP929038.CDS.1535270.1536223.fwd or RefSeq.717962.3.FP929038.CDS.3385048.3386019.rev or RefSeq.717962.3.FP929038.CDS.3125179.3126084.rev)) or (RefSeq.717962.3.FP929038.CDS.1502650.1503489.rev or RefSeq.717962.3.FP929038.CDS.1087182.1088129.fwd or RefSeq.717962.3.FP929038.CDS.3123121.3123960.rev or (fig|717962.3.peg.1333) or RefSeq.717962.3.FP929038.CDS.1535270.1536223.fwd or RefSeq.717962.3.FP929038.CDS.3385048.3386019.rev or RefSeq.717962.3.FP929038.CDS.3125179.3126084.rev)

1695. butanoyl CoA acetyl CoA C butanoyltransferase
   Acetyl CoA + Butyryl CoA <=> CoA + 3 Oxohexanoyl CoA  (cytosol_0)
   Genes: (RefSeq.717962.3.FP929038.CDS.3123988.3125163.rev or (fig|717962.3.peg.2953) or (fig|717962.3.peg.1678) or (fig|717962.3.peg.1332) or (fig|717962.3.peg.1427)) or (RefSeq.717962.3.FP929038.CDS.1645130.1646314.fwd or RefSeq.717962.3.FP929038.CDS.1903496.1904677.fwd or (fig|717962.3.peg.2953) or (fig|717962.3.peg.1678) or (fig|717962.3.peg.1332) or (fig|717962.3.peg.1427))

1696. S hydroxyhexanoyl CoA NAD oxidoreductase
   NAD + S Hydroxyhexanoyl CoA <=> NADH + H + 3 Oxohexanoyl CoA  (cytosol_0)
   Genes: (unknown gene and (RefSeq.717962.3.FP929038.CDS.1502650.1503489.rev or RefSeq.717962.3.FP929038.CDS.1087182.1088129.fwd or RefSeq.717962.3.FP929038.CDS.3123121.3123960.rev or (fig|717962.3.peg.1333) or RefSeq.717962.3.FP929038.CDS.1535270.1536223.fwd or RefSeq.717962.3.FP929038.CDS.3385048.3386019.rev or RefSeq.717962.3.FP929038.CDS.3125179.3126084.rev)) or (RefSeq.717962.3.FP929038.CDS.1502650.1503489.rev or RefSeq.717962.3.FP929038.CDS.1087182.1088129.fwd or RefSeq.717962.3.FP929038.CDS.3123121.3123960.rev or (fig|717962.3.peg.1333) or RefSeq.717962.3.FP929038.CDS.1535270.1536223.fwd or RefSeq.717962.3.FP929038.CDS.3385048.3386019.rev or RefSeq.717962.3.FP929038.CDS.3125179.3126084.rev)

1697. Acetyl CoA D glucosamine 1 phosphate N acetyltransferase
   Acetyl CoA + D Glucosamine1 phosphate => CoA + H + N Acetyl D glucosamine1 phosphate  (cytosol_0)
   Genes: (fig|717962.3.peg.3257) and unknown gene

1698. N Acetyl D glucosamine 1 phosphate 1 6 phosphomutase
   N Acetyl D glucosamine 6 phosphate <=> N Acetyl D glucosamine1 phosphate  (cytosol_0)
   Genes: RefSeq.717962.3.FP929038.CDS.2068305.2069504.rev or (fig|717962.3.peg.1916)

1699. UTP N acetyl alpha D glucosamine 1 phosphate uridylyltransferase
   UTP + N Acetyl D glucosamine1 phosphate <=> PPi + UDP N acetylglucosamine  (cytosol_0)
   Genes: ((fig|717962.3.peg.3257) and unknown gene) or ((fig|717962.3.peg.1378) or (fig|717962.3.peg.1377))

1700. UDP N acetyl D glucosamine 4 epimerase
   UDP N acetylglucosamine <=> UDP N acetyl D galactosamine  (cytosol_0)
   Genes: (fig|717962.3.peg.23) or (fig|717962.3.peg.2150) or RefSeq.717962.3.FP929038.CDS.2282711.2282908.rev

1701. 3 Hydroxytetradecanoly acyl carrier protein UDP N acetyl glucosamine 3 O 3 hydroxytetradecanoyltransferase
   UDP N acetylglucosamine + H + HMA => UDP 3 O beta hydroxymyristoyl N acetylglucosamine + ACP  (cytosol_0)
   Genes: unknown gene

1702. UDP 3 O 3R 3 hydroxymyristoyl N acetylglucosamine amidohydrolase
   H2O + UDP 3 O beta hydroxymyristoyl N acetylglucosamine => Acetate + UDP 3 O beta hydroxymyristoyl D glucosamine  (cytosol_0)
   Genes: unknown gene

1703. 3R 3 hydroxymyristoyl acyl carrier protein UDP 3 O 3R 3 hydroxymyristoyl alpha D glucosamine N acetyltransferase
   UDP 3 O beta hydroxymyristoyl D glucosamine + HMA => UDP 2 3 bis3 hydroxytetradecanoylglucosamine + ACP  (cytosol_0)
   Genes: unknown gene

1704. UDP 2 3 bis3R 3 hydroxymyristoyl alpha D glucosamine 2 3 bis3R 3 hydroxymyristoyl beta D glucosaminyl 1 phosphate phosphohydrolase
   H2O + UDP 2 3 bis3 hydroxytetradecanoylglucosamine => 2 H + UMP + Lipid X  (cytosol_0)
   Genes: unknown gene

1705. UDP 2 3 bis3 hydroxytetradecanoylglucosamine 2 3 bis 3 hydroxytetradecanoyl alpha D glucosaminyl 1 phosphate 2 3 bis3 hydroxytetradecanoyl glucosaminyltransferase
   UDP 2 3 bis3 hydroxytetradecanoylglucosamine + Lipid X => UDP + Lipid A disaccharide  (cytosol_0)
   Genes: unknown gene

1706. ATP 2 3 2 3 tetrakis3 hydroxytetradecanoyl D glucosaminyl beta D 1 6 glucosaminyl alpha phosphate 4 O phosphotransferase
   ATP + Lipid A disaccharide => ADP + H + Lipid IVA  (cytosol_0)
   Genes: unknown gene

1707. Lauroyl CoA acetyl CoA C acyltransferase
   Acetyl CoA + Lauroyl CoA <=> CoA + 3 Oxotetradecanoyl CoA  (cytosol_0)
   Genes: RefSeq.717962.3.FP929038.CDS.3123988.3125163.rev or (fig|717962.3.peg.2953) or (fig|717962.3.peg.1678) or (fig|717962.3.peg.1332) or (fig|717962.3.peg.1427)

1708. S 3 Hydroxytetradecanoyl CoA NAD oxidoreductase
   NAD + S 3 Hydroxytetradecanoyl CoA <=> NADH + H + 3 Oxotetradecanoyl CoA  (cytosol_0)
   Genes: (unknown gene and (RefSeq.717962.3.FP929038.CDS.1502650.1503489.rev or RefSeq.717962.3.FP929038.CDS.1087182.1088129.fwd or RefSeq.717962.3.FP929038.CDS.3123121.3123960.rev or (fig|717962.3.peg.1333) or RefSeq.717962.3.FP929038.CDS.1535270.1536223.fwd or RefSeq.717962.3.FP929038.CDS.3385048.3386019.rev or RefSeq.717962.3.FP929038.CDS.3125179.3126084.rev)) or (RefSeq.717962.3.FP929038.CDS.1502650.1503489.rev or RefSeq.717962.3.FP929038.CDS.1087182.1088129.fwd or RefSeq.717962.3.FP929038.CDS.3123121.3123960.rev or (fig|717962.3.peg.1333) or RefSeq.717962.3.FP929038.CDS.1535270.1536223.fwd or RefSeq.717962.3.FP929038.CDS.3385048.3386019.rev or RefSeq.717962.3.FP929038.CDS.3125179.3126084.rev)

1709. Acetoacetate CoA ligase AMP forming
   ATP + CoA + Acetoacetate => PPi + AMP + H + Acetoacetyl CoA  (cytosol_0)
   Genes: ((fig|717962.3.peg.1560) or (fig|717962.3.peg.364)) and unknown gene

1710. 2 mercaptoethanesulfonate acetoacetate NADP oxidoreductase decarboxylating
   NADP + Acetoacetate + CoM <=> NADPH + CO2 + 2 Oxopropyl CoM  (cytosol_0)
   Genes: RefSeq_._717962_._3_._FP929038_._CDS_._2734077_._2735060_._fwd

1711. LL 2 6 Diaminoheptanedioate 2 epimerase
   LL 2 6 Diaminopimelate <=> meso 2 6 Diaminopimelate  (cytosol_0)
   Genes: (fig|717962.3.peg.516) or RefSeq.717962.3.FP929038.CDS.745141.746064.fwd

1712. meso 2 6 diaminoheptanedioate carboxy lyase L lysine forming
   H + meso 2 6 Diaminopimelate => CO2 + L Lysine  (cytosol_0)
   Genes: (fig|717962.3.peg.2389) or RefSeq.717962.3.FP929038.CDS.1794089.1795276.fwd or (fig|717962.3.peg.1561) or RefSeq.717962.3.FP929038.CDS.2521658.2522938.rev

1713. L Arginine amidinohydrolase
   H2O + L Arginine => Ornithine + Urea  (cytosol_0)
   Genes: (fig|717962.3.peg.3055) or (fig|717962.3.peg.1270)

1714. Inosine 5 monophosphate phosphohydrolase
   H2O + IMP => Phosphate + Inosine  (cytosol_0)
   Genes: fig|717962.3.peg.3060

1715. ATP N acetyl L glutamate 5 phosphotransferase
   ATP + N Acetyl L glutamate <=> ADP + n acetylglutamyl phosphate  (cytosol_0)
   Genes: ((fig|717962.3.peg.1262) or RefSeq.717962.3.FP929038.CDS.2342660.2343559.rev or RefSeq.717962.3.FP929038.CDS.1457225.1457968.rev or (fig|717962.3.peg.2211)) or ((fig|717962.3.peg.1262) or RefSeq.717962.3.FP929038.CDS.2342660.2343559.rev or RefSeq.717962.3.FP929038.CDS.1457225.1457968.rev or (fig|717962.3.peg.2211))

1716. N acetyl L glutamate 5 semialdehyde NADP 5 oxidoreductase phosphrylating
   NADPH + H + n acetylglutamyl phosphate => NADP + Phosphate + 2 Acetamido 5 oxopentanoate  (cytosol_0)
   Genes: fig|717962.3.peg.2214

1717. L serine ammonia lyase
   L Serine => NH3 + Pyruvate  (cytosol_0)
   Genes: (fig|717962.3.peg.956) and (fig|717962.3.peg.957)

1718. L serine hydro lyase adding 1 C indol 3 ylglycerol 3 phosphate L tryptophan and glyceraldehyde 3 phosphate forming
   L Serine + Indoleglycerol phosphate => H2O + L Tryptophan + Glyceraldehyde3 phosphate  (cytosol_0)
   Genes: ((fig|717962.3.peg.2455) and (fig|717962.3.peg.2454)) or ((fig|717962.3.peg.3151) or RefSeq.717962.3.FP929038.CDS.3328618.3329604.fwd)

1719. O Acylcarnitine acylhydrolase
   H2O + O Acylcarnitine <=> Carboxylic acid + H + Carnitine  (cytosol_0)
   Genes: fig|717962.3.peg.3231

1720. R06134
   H2O + Amide <=> NH3 + Carboxylic acid  (cytosol_0)
   Genes: ((fig|717962.3.peg.2291) or (fig|717962.3.peg.175) or (fig|717962.3.peg.434)) or (fig|717962.3.peg.2949) or (RefSeq.717962.3.FP929038.CDS.327851.328726.fwd or (fig|717962.3.peg.131))